# LOC107425422 targets

Organism: Ziziphus jujuba
Source: PlantRegMap
Method: promoter motif matches that lie in conserved elements or pass the FunTFBS conservation filter

Targets with a functional binding site (FunTFBS) (11):
LOC107404199, LOC107413601, LOC107413678, LOC107414932, LOC107418288, LOC107418853, LOC107421916, LOC107425090, LOC107430085, LOC107430378, LOC107433252

Targets with a motif in a conserved element (90):
LOC107403892, LOC107403959, LOC107404190, LOC107404287, LOC107404515, LOC107404749, LOC107404753, LOC107404779, LOC107405310, LOC107405503, LOC107407389, LOC107410225, LOC107410284, LOC107410557, LOC107410839, LOC107411057, LOC107411766, LOC107411954, LOC107412530, LOC107412543, LOC107413107, LOC107413529, LOC107413573, LOC107413755, LOC107413930,
LOC107413944, LOC107413992, LOC107414223, LOC107414572, LOC107415073, LOC107415338, LOC107415970, LOC107415982, LOC107416270, LOC107416539, LOC107416698, LOC107420142, LOC107421097, LOC107421452, LOC107421570, LOC107421948, LOC107422472, LOC107422473, LOC107422846, LOC107423359, LOC107423392, LOC107423733, LOC107423752, LOC107424148, LOC107424276,
LOC107424395, LOC107424581, LOC107424599, LOC107424606, LOC107424785, LOC107424836, LOC107424879, LOC107425089, LOC107425168, LOC107425911, LOC107425989, LOC107426053, LOC107426089, LOC107426092, LOC107426210, LOC107426624, LOC107426740, LOC107426786, LOC107426910, LOC107427085, LOC107427479, LOC107427501, LOC107427577, LOC107427739, LOC107427741,
LOC107428175, LOC107428711, LOC107429283, LOC107429864, LOC107430055, LOC107430721, LOC107431437, LOC107431455, LOC107431749, LOC107431750, LOC107433169, LOC107433221, LOC107434626, LOC107435440, LOC107435703

Product: transcription factor TGA4
